Ribosome - Candidatus Odyssella acanthamoebae
KEGG pathway paca03010
Organism: Candidatus Odyssella acanthamoebae (Prokaryotes > Bacteria > Alphaproteobacteria > Odyssella)
Derived from the reference map by orthology, which does not show that the pathway is active here.
Class: Genetic Information Processing > Translation

## Genes
* ID47_03860: 30S ribosomal protein S1 [K02945]
* ID47_06315: 30S ribosomal protein S2 [K02967]
* ID47_08540: 30S ribosomal protein S3 [K02982]
* ID47_04250: 30S ribosomal protein S4 [K02986]
* ID47_08485: 30S ribosomal protein S5 [K02988]
* ID47_09140: 30S ribosomal protein S6 [K02990]
* ID47_08590: 30S ribosomal protein S7 [K02992]
* ID47_08500: 30S ribosomal protein S8 [K02994]
* ID47_03555: 30S ribosomal protein S9 [K02996]
* rpsJ (ID47_08575): 30S ribosomal protein S10 [K02946]
* ID47_08455: 30S ribosomal protein S11 [K02948]
* ID47_08595: 30S ribosomal protein S12 [K02950]
* ID47_08460: 30S ribosomal protein S13 [K02952]
* ID47_08505: 30S ribosomal protein S14 [K02954]
* ID47_00360: 30S ribosomal protein S15 [K02956]
* ID47_01670: 30S ribosomal protein S16 [K02959]
* ID47_08525: 30S ribosomal protein S17 [K02961]
* ID47_09145: 30S ribosomal protein S18 [K02963]
* ID47_08550: 30S ribosomal protein S19 [K02965]
* ID47_07850: 30S ribosomal protein S20 [K02968]
* ID47_02770: 30S ribosomal protein S21 [K02970]
* ID47_08620: 50S ribosomal protein L1 [K02863]
* rplB (ID47_08555): 50S ribosomal protein L2 [K02886]
* ID47_08570: 50S ribosomal protein L3 [K02906]
* ID47_08565: 50S ribosomal protein L4 [K02926]
* ID47_08510: 50S ribosomal protein L5 [K02931]
* ID47_08495: 50S ribosomal protein L6 [K02933]
* ID47_08610: 50S ribosomal protein L7 [K02935]
* ID47_09150: 50S ribosomal protein L9 [K02939]
* ID47_08615: 50S ribosomal protein L10 [K02864]
* ID47_08625: 50S ribosomal protein L11 [K02867]
* ID47_03550: 50S ribosomal protein L13 [K02871]
* ID47_08520: 50S ribosomal protein L14 [K02874]
* ID47_08475: 50S ribosomal protein L15 [K02876]
* ID47_08535: 50S ribosomal protein L16 [K02878]
* ID47_08490: 50S ribosomal protein L18 [K02881]
* ID47_02415: 50S ribosomal protein L19 [K02884]
* rplT (ID47_08060): 50S ribosomal protein L20 [K02887]
* ID47_02515: 50S ribosomal protein L21 [K02888]
* ID47_08545: 50S ribosomal protein L22 [K02890]
* ID47_08560: 50S ribosomal protein L23 [K02892]
* ID47_08515: 50S ribosomal protein L24 [K02895]
* ID47_02685: 50S ribosomal protein L25 [K02897]
* ID47_08325: 50S ribosomal protein L28 [K02902]
* ID47_08530: hypothetical protein [K02904]
* ID47_08480: 50S ribosomal protein L30 [K02907]
* ID47_10485: 50S ribosomal protein L31 [K02909]
* ID47_06015: 50S ribosomal protein L33 [K02913]
* rpmH (ID47_09625): 50S ribosomal protein L34 [K02914]
* ID47_08055: 50S ribosomal protein L35 [K02916]
* ID47_04010: 16S ribosomal RNA [K01977]
* ID47_08140: 16S ribosomal RNA [K01977]
* ID47_03995: 23S ribosomal RNA [K01980]
* ID47_08125: 23S ribosomal RNA [K01980]
* ID47_03990: 5S ribosomal RNA [K01985]
* ID47_08120: 5S ribosomal RNA [K01985]
